Pathway: Cobalamin transport and metabolism - Pseudomonas iranensis
KEGG pathway pie04980
Organism: Pseudomonas iranensis (Prokaryotes > Bacteria > other Gammaproteobacteria > Pseudomonas)
Genes are placed on KEGG's reference pathway by orthology. The organism may not use every step.
Only part of this genome's gene assignments is listed here.
Class: Organismal Systems > Digestive system

Interactions and regulation (reference wiring, genes placed by orthology):
- Key: -> activation, -| inhibition, => induced expression, =| repressed expression, --- binding, -+- dissociation, ..> indirect effect, -/- lost interaction, ... state change.
- HU724_022075 [MMAB] -> Cob(II)alamin (binding/association)

Genes:
- metH (HU724_012925): methionine synthase [K00548; EC 2.1.1.13]
- HU724_022075: cob(I)yrinic acid a,c-diamide adenosyltransferase [K00798; EC 2.5.1.17]
